Transport in unclassified Clostridiales 4 (metagenomic species pangenome msp_0790)
Subsystem of Gut microbiome atlas model msp_0790, a genome-scale metabolic model of unclassified Clostridiales 4 (metagenomic species pangenome msp_0790). It holds 150 reactions.
The model file names no subsystems; reactions are grouped by the subsystem or pathway that their identifiers have in BiGG, VMH, KEGG or MetaCyc, so a group may be only a fragment of its pathway.

1. t_Cl
   Cl- [boundary] <=> Cl- [cytosol]

2. t_Sulfate
   Sulfate [boundary] <=> Sulfate [cytosol]

3. t_Cu2+
   Cu2+ [boundary] <=> Cu2+ [cytosol]

4. t_Mg
   Mg [boundary] <=> Mg [cytosol]

5. t_Ca2+
   Ca2+ [boundary] <=> Ca2+ [cytosol]

6. t_NH3
   NH3 [boundary] <=> NH3 [cytosol]

7. t_H2O
   H2O [boundary] <=> H2O [cytosol]

8. t_Biomass
   Biomass [boundary] <=> Biomass [cytosol]

9. t_Butyrate
   Butyrate [boundary] <=> Butyrate [cytosol]

10. t_D-Lactate
   D-Lactate [boundary] <=> D-Lactate [cytosol]

11. t_Formate
   Formate [boundary] <=> Formate [cytosol]

12. t_H2
   H2 [boundary] <=> H2 [cytosol]

13. t_L-Lactate
   L-Lactate [boundary] <=> L-Lactate [cytosol]

14. t_Nitrite
   Nitrite [boundary] <=> Nitrite [cytosol]

15. t_Phosphate
   Phosphate [boundary] <=> Phosphate [cytosol]

16. t_Propionate
   Propionate [boundary] <=> Propionate [cytosol]

17. t_O2
   O2 [boundary] <=> O2 [cytosol]

18. t_D-Glucose
   D-Glucose [boundary] <=> D-Glucose [cytosol]

19. t_CO2
   CO2 [boundary] <=> CO2 [cytosol]

20. t_Acetate
   Acetate [boundary] <=> Acetate [cytosol]

21. t_Succinate
   Succinate [boundary] <=> Succinate [cytosol]

22. t_H2S
   H2S [boundary] <=> H2S [cytosol]

23. t_Fe2
   Fe2+ [boundary] <=> Fe2+ [cytosol]

24. t_fe3
   fe3 [boundary] <=> fe3 [cytosol]

25. t_Acetaldehyde
   Acetaldehyde [boundary] <=> Acetaldehyde [cytosol]

26. t_Adenosine
   Adenosine [boundary] <=> Adenosine [cytosol]

27. t_AMP
   AMP [boundary] <=> AMP [cytosol]

28. t_Amylotriose
   Amylotriose [boundary] <=> Amylotriose [cytosol]

29. t_BIOT
   BIOT [boundary] <=> BIOT [cytosol]

30. t_Choline
   Choline [boundary] <=> Choline [cytosol]

31. t_Cytidine
   Cytidine [boundary] <=> Cytidine [cytosol]

32. t_Cytosine
   Cytosine [boundary] <=> Cytosine [cytosol]

33. t_DAlanine
   D-Alanine [boundary] <=> D-Alanine [cytosol]

34. t_Deoxyadenosine
   Deoxyadenosine [boundary] <=> Deoxyadenosine [cytosol]

35. t_Deoxycytidine
   Deoxycytidine [boundary] <=> Deoxycytidine [cytosol]

36. t_Deoxyguanosine
   Deoxyguanosine [boundary] <=> Deoxyguanosine [cytosol]

37. t_Deoxyinosine
   Deoxyinosine [boundary] <=> Deoxyinosine [cytosol]

38. t_Deoxyuridine
   Deoxyuridine [boundary] <=> Deoxyuridine [cytosol]

39. t_DRibose
   D-Ribose [boundary] <=> D-Ribose [cytosol]

40. t_GLUM
   GLUM [boundary] <=> GLUM [cytosol]

41. t_Glycerol
   Glycerol [boundary] <=> Glycerol [cytosol]

42. t_GSH
   GSH [boundary] <=> GSH [cytosol]

43. t_Guanine
   Guanine [boundary] <=> Guanine [cytosol]

44. t_H2S2O3
   H2S2O3 [boundary] <=> H2S2O3 [cytosol]

45. t_Heme
   Heme [boundary] <=> Heme [cytosol]

46. t_Homocysteine
   Homocysteine [boundary] <=> Homocysteine [cytosol]

47. t_HYXN
   HYXN [boundary] <=> HYXN [cytosol]

48. t_Inosine
   Inosine [boundary] <=> Inosine [cytosol]

49. t_LACT
   LACT [boundary] <=> LACT [cytosol]

50. t_LAlanine
   L-Alanine [boundary] <=> L-Alanine [cytosol]

51. t_LArabinose
   L-Arabinose [boundary] <=> L-Arabinose [cytosol]

52. t_LArginine
   L-Arginine [boundary] <=> L-Arginine [cytosol]

53. t_LAsparagine
   L-Asparagine [boundary] <=> L-Asparagine [cytosol]

54. t_LAspartate
   L-Aspartate [boundary] <=> L-Aspartate [cytosol]

55. t_LCysteine
   L-Cysteine [boundary] <=> L-Cysteine [cytosol]

56. t_LGlutamate
   L-Glutamate [boundary] <=> L-Glutamate [cytosol]

57. t_LGlutamine
   L-Glutamine [boundary] <=> L-Glutamine [cytosol]

58. t_LHistidine
   L-Histidine [boundary] <=> L-Histidine [cytosol]

59. t_LInositol
   L-Inositol [boundary] <=> L-Inositol [cytosol]

60. t_LIsoleucine
   L-Isoleucine [boundary] <=> L-Isoleucine [cytosol]

61. t_LLeucine
   L-Leucine [boundary] <=> L-Leucine [cytosol]

62. t_LLysine
   L-Lysine [boundary] <=> L-Lysine [cytosol]

63. t_LMethionine
   L-Methionine [boundary] <=> L-Methionine [cytosol]

64. t_LPhenylalanine
   L-Phenylalanine [boundary] <=> L-Phenylalanine [cytosol]

65. t_LThreonine
   L-Threonine [boundary] <=> L-Threonine [cytosol]

66. t_LTryptophan
   L-Tryptophan [boundary] <=> L-Tryptophan [cytosol]

67. t_LTyrosine
   L-Tyrosine [boundary] <=> L-Tyrosine [cytosol]

68. t_LValine
   L-Valine [boundary] <=> L-Valine [cytosol]

69. t_Maltose
   Maltose [boundary] <=> Maltose [cytosol]

70. t_Niacin
   Niacin [boundary] <=> Niacin [cytosol]

71. t_Ornithine
   Ornithine [boundary] <=> Ornithine [cytosol]

72. t_PPi
   PPi [boundary] <=> PPi [cytosol]

73. t_Pyridoxol
   Pyridoxol [boundary] <=> Pyridoxol [cytosol]

74. t_XAN
   XAN [boundary] <=> XAN [cytosol]

75. t_5Deoxyadenosine
   5'-Deoxyadenosine [boundary] <=> 5'-Deoxyadenosine [cytosol]

76. t_Acetoacetate
   Acetoacetate [boundary] <=> Acetoacetate [cytosol]

77. t_Citrate
   Citrate [boundary] <=> Citrate [cytosol]

78. t_CysGly
   Cys-Gly [boundary] <=> Cys-Gly [cytosol]

79. t_Glycine
   Glycine [boundary] <=> Glycine [cytosol]

80. t_Glycolaldehyde
   Glycolaldehyde [boundary] <=> Glycolaldehyde [cytosol]

81. t_LProline
   L-Proline [boundary] <=> L-Proline [cytosol]

82. t_Maltohexaose
   Maltohexaose [boundary] <=> Maltohexaose [cytosol]

83. t_Methanol
   Methanol [boundary] <=> Methanol [cytosol]

84. t_NAcetylDglucosamine
   N-Acetyl-D-glucosamine [boundary] <=> N-Acetyl-D-glucosamine [cytosol]

85. t_PM
   PM [boundary] <=> PM [cytosol]

86. t_Putrescine
   Putrescine [boundary] <=> Putrescine [cytosol]

87. t_Pyridoxal
   Pyridoxal [boundary] <=> Pyridoxal [cytosol]

88. t_Riboflavin
   Riboflavin [boundary] <=> Riboflavin [cytosol]

89. t_Sorbitol
   Sorbitol [boundary] <=> Sorbitol [cytosol]

90. t_Spermidine
   Spermidine [boundary] <=> Spermidine [cytosol]

91. t_Sucrose
   Sucrose [boundary] <=> Sucrose [cytosol]

92. t_Thiamin
   Thiamin [boundary] <=> Thiamin [cytosol]

93. t_Thymidine
   Thymidine [boundary] <=> Thymidine [cytosol]

94. t_Thyminose
   Thyminose [boundary] <=> Thyminose [cytosol]

95. t_Uracil
   Uracil [boundary] <=> Uracil [cytosol]

96. t_Uridine
   Uridine [boundary] <=> Uridine [cytosol]

97. t_Mn2+
   Mn2+ [boundary] <=> Mn2+ [cytosol]

98. t_Formaldehyde
   Formaldehyde [boundary] <=> Formaldehyde [cytosol]

99. t_Fumarate
   Fumarate [boundary] <=> Fumarate [cytosol]

100. t_Adenine
   Adenine [boundary] <=> Adenine [cytosol]

101. t_Nicotinamide
   Nicotinamide [boundary] <=> Nicotinamide [cytosol]

102. t_4-Hydroxybenzoate
   4-Hydroxybenzoate [boundary] <=> 4-Hydroxybenzoate [cytosol]

103. t_Co2+
   Co2+ [boundary] <=> Co2+ [cytosol]

104. t_D-Glutamate
   D-Glutamate [boundary] <=> D-Glutamate [cytosol]

105. t_Chorismate
   Chorismate [boundary] <=> Chorismate [cytosol]

106. t_Folate
   Folate [boundary] <=> Folate [cytosol]

107. t_N-Acetyl-D-mannosamine
   N-Acetyl-D-mannosamine [boundary] <=> N-Acetyl-D-mannosamine [cytosol]

108. t_Siroheme
   Siroheme [boundary] <=> Siroheme [cytosol]

109. t_Menaquinone 7
   Menaquinone 7 [boundary] <=> Menaquinone 7 [cytosol]

110. NADH dehydrogenase (menaquinone-7 & 4 protons), EC 1.6.5.3
   NADH [cytosol] + 5 H+ [cytosol] + Menaquinone 7 [cytosol] => NAD [cytosol] + mql7 [cytosol] + 4 H+ [extracellularC]

111. NADH dehydrogenase (Menaquinone 7 & 2 protons)
   NADH [cytosol] + 3 H+ [cytosol] + Menaquinone 7 [cytosol] => NAD [cytosol] + mql7 [cytosol] + 2 H+ [extracellularC]

112. t_2-Demethylmenaquinone 8
   2-Demethylmenaquinone 8 [boundary] <=> 2-Demethylmenaquinone 8 [cytosol]

113. NADH dehydrogenase (demethylmenaquinone-8 & 3 protons) (periplasm), EC 1.6.5.3
   NADH [cytosol] + 2-Demethylmenaquinone 8 [cytosol] + H+ [extracellularC] => NAD [cytosol] + 2-Demethylmenaquinol 8 [cytosol]

114. NADH dehydrogenase (demethylmenaquinone-8 & 2.8 protons), EC 1.6.5.3
   NADH [cytosol] + 3.8 H+ [cytosol] + 2-Demethylmenaquinone 8 [cytosol] => NAD [cytosol] + 2-Demethylmenaquinol 8 [cytosol] + 2.8 H+ [extracellularC]

115. t_Menaquinone 8
   Menaquinone 8 [boundary] <=> Menaquinone 8 [cytosol]

116. NADH dehydrogenase (menaquinone-8 & 3 protons) (periplasm), EC 1.6.5.3
   NADH [cytosol] + 4 H+ [cytosol] + Menaquinone 8 [cytosol] => NAD [cytosol] + Menaquinol 8 [cytosol] + 3 H+ [extracellularC]

117. NADH dehydrogenase (menaquinone-8 & 2 protons), EC 1.6.5.3
   NADH [cytosol] + 3 H+ [cytosol] + Menaquinone 8 [cytosol] => NAD [cytosol] + Menaquinol 8 [cytosol] + 2 H+ [extracellularC]

118. t_Ubiquinone-8
   Ubiquinone-8 [boundary] <=> Ubiquinone-8 [cytosol]

119. t_2-Oxobutyrate
   2-Oxobutyrate [boundary] <=> 2-Oxobutyrate [cytosol]

120. t_3MOP
   3MOP [boundary] <=> 3MOP [cytosol]

121. t_Neu5Ac
   Neu5Ac [boundary] <=> Neu5Ac [cytosol]

122. t_Glycerol-3-phosphate
   Glycerol-3-phosphate [boundary] <=> Glycerol-3-phosphate [cytosol]

123. t_H+
   H+ [boundary] <=> H+ [cytosol]

124. t_indol
   indol [boundary] <=> indol [cytosol]

125. t_Nicotinamide ribonucleotide
   Nicotinamide ribonucleotide [boundary] <=> Nicotinamide ribonucleotide [cytosol]

126. t_PAN
   PAN [boundary] <=> PAN [cytosol]

127. t_Pyridoxal phosphate
   Pyridoxal phosphate [boundary] <=> Pyridoxal phosphate [cytosol]

128. t_Zn2+
   Zn2+ [boundary] <=> Zn2+ [cytosol]

129. t_1,2-Diacyl-sn-glycerol dioctadecanoyl
   1,2-Diacyl-sn-glycerol dioctadecanoyl [boundary] <=> 1,2-Diacyl-sn-glycerol dioctadecanoyl [cytosol]

130. t_meso-2,6-Diaminopimelate
   meso-2,6-Diaminopimelate [boundary] <=> meso-2,6-Diaminopimelate [cytosol]

131. t_L-Serine
   L-Serine [boundary] <=> L-Serine [cytosol]

132. t_D-Fructose
   D-Fructose [boundary] <=> D-Fructose [cytosol]

133. t_D-Mannose
   D-Mannose [boundary] <=> D-Mannose [cytosol]

134. t_beta D-Galactose
   beta D-Galactose [boundary] <=> beta D-Galactose [cytosol]

135. t_L-Fucose
   L-Fucose [boundary] <=> L-Fucose [cytosol]

136. t_Arabinan
   Arabinan [boundary] <=> Arabinan [cytosol]

137. t_Starch
   Starch [boundary] <=> Starch [cytosol]

138. t_octanoate
   octanoate [boundary] <=> octanoate [cytosol]

139. t_Melibiose
   Melibiose [boundary] <=> Melibiose [cytosol]

140. t_Amylose
   Amylose [boundary] <=> Amylose [cytosol]

141. t_Raffinose_Melitose
   Melitose [boundary] <=> Melitose [cytosol]

142. t_Isovaleric_acid
   Isovaleric acid [boundary] <=> Isovaleric acid [cytosol]

143. t_H2O2
   H2O2 [boundary] <=> H2O2 [cytosol]

144. t_Nitric_oxide
   NO [boundary] <=> NO [cytosol]

145. NADH dehydrogenase (ubiquinone-8 & 3 protons) (periplasm), EC 1.6.5.3
   NADH [cytosol] + 4 H+ [cytosol] + Ubiquinone-8 [cytosol] => NAD [cytosol] + Ubiquinol-8 [cytosol] + 3 H+ [extracellularC]

146. NADH:ubiquinone oxidoreductase, EC 1.6.5.3, 1.6.99.3
   QH2 [cytosol] => Q [cytosol] + 2 H+ [extracellularC]

147. NADH dehydrogenase (ubiquinone-8 & 4 protons), EC 1.6.5.3
   NADH [cytosol] + 5 H+ [cytosol] + Ubiquinone-8 [cytosol] => NAD [cytosol] + Ubiquinol-8 [cytosol] + 4 H+ [extracellularC]

148. NADH dehydrogenase (methylmenaquinone-7 & 4 protons), EC 1.6.5.3
   NADH [cytosol] + 5 H+ [cytosol] + methylmenaquinone 7 [cytosol] => NAD [cytosol] + methymenaquinol 7 [cytosol] + 4 H+ [extracellularC]

149. NADH dehydrogenase (ubiquinone-8 & 3.5 protons), EC 1.6.5.3
   NADH [cytosol] + 4.5 H+ [cytosol] + Ubiquinone-8 [cytosol] => NAD [cytosol] + Ubiquinol-8 [cytosol] + 3.5 H+ [extracellularC]

150. t_Sulfite
   Sulfite [boundary] <=> Sulfite [cytosol]